EMBL GEMs Pelodictyon phaeoclathratiforme BU 1: Glycolysis / Gluconeogenesis
Organism: Pelodictyon phaeoclathratiforme BU 1
17 reactions and 20 genes.
The model file names no subsystems; reactions are grouped by the subsystem or pathway that their identifiers have in BiGG, VMH, KEGG or MetaCyc, so a group may be only a fragment of its pathway.

reaction | equation | compartment | EC | gene rule | PMID
ENO: Enolase | D-Glycerate 2-phosphate <-> H2O + Phosphoenolpyruvate | cytosol | 4.2.1.11 | WP_012509320.1 | -
PYK: Pyruvate kinase | ADP + H+ + Phosphoenolpyruvate -> ATP + Pyruvate | cytosol | 2.7.1.40 | WP_012507028.1 | -
POR_syn: Pyruvate-ferredoxin oxidoreductase | CoA + Pyruvate + 2 Oxidized ferredoxin -> Acetyl-CoA + CO2 + H+ + 2 Reduced ferredoxin | cytosol | 1.2.7.1, 1.2.7.11 | WP_041526411.1 | -
GCCc: Glycine-cleavage complex | NAD+ + Dihydrolipolprotein -> H+ + NADH + Lipoylprotein | cytosol | 1.8.1.4 | - | -
HEX1: Hexokinase (D-glucose:ATP) | ATP + D-Glucose -> ADP + D-Glucose 6-phosphate + H+ | cytosol | 2.7.1.2 | WP_012507163.1 | -
PGI: Glucose-6-phosphate isomerase | D-Glucose 6-phosphate <-> D-Fructose 6-phosphate | cytosol | 5.3.1.9 | WP_012508252.1 | -
PFK: Phosphofructokinase | ATP + D-Fructose 6-phosphate -> ADP + D-Fructose 1,6-bisphosphate + H+ | cytosol | 2.7.1.11 | WP_012507507.1 or WP_012508202.1 | -
FBA: Fructose-bisphosphate aldolase | D-Fructose 1,6-bisphosphate <-> Dihydroxyacetone phosphate + Glyceraldehyde 3-phosphate | cytosol | 4.1.2.13 | WP_011744101.1 or WP_012508117.1 | -
TPI: Triose-phosphate isomerase | Dihydroxyacetone phosphate <-> Glyceraldehyde 3-phosphate | cytosol | 5.3.1.1 | WP_012508498.1 or WP_012509517.1 | -
GAPD: Glyceraldehyde-3-phosphate dehydrogenase | Glyceraldehyde 3-phosphate + NAD+ + Phosphate <-> 3-Phospho-D-glyceroyl phosphate + H+ + NADH | cytosol | 1.2.1.59 | WP_012507862.1 | -
PGK: Phosphoglycerate kinase | 3-Phospho-D-glycerate + ATP <-> 3-Phospho-D-glyceroyl phosphate + ADP | cytosol | 2.7.2.3 | WP_012509517.1 | -
FBP: Fructose-bisphosphatase | D-Fructose 1,6-bisphosphate + H2O -> D-Fructose 6-phosphate + Phosphate | cytosol | 3.1.3.11 | WP_012507730.1 or WP_012508881.1 | -
PEPCK_re: PEPCK re | GTP + Oxaloacetate -> CO2 + GDP + Phosphoenolpyruvate | cytosol | 4.1.1.32 | WP_041526352.1 | -
PGM: Phosphoglycerate mutase | D-Glycerate 2-phosphate <-> 3-Phospho-D-glycerate | cytosol | 5.4.2.12 | WP_012507567.1 or WP_012509431.1 | -
GLCP: Glycogen phosphorylase | Glycogen + Phosphate -> D-Glucose 1-phosphate | cytosol | - | WP_012507512.1 | -
GLGC: Glucose-1-phosphate adenylyltransferase | ATP + D-Glucose 1-phosphate + H+ -> ADPglucose + Diphosphate | cytosol | 2.7.7.27 | - | -
GLCS1: Glycogen synthase (ADPGlc) | ADPglucose -> ADP + Glycogen + H+ | cytosol | 2.4.1.21 | WP_012507158.1 or WP_041526422.1 | -